Pathway: Folate biosynthesis - Caulobacter vibrioides NA1000
KEGG pathway ccs00790
Organism: Caulobacter vibrioides NA1000 (Prokaryotes > Bacteria > Alphaproteobacteria > Caulobacter)
Genes are placed on KEGG's reference pathway by orthology. The organism may not use every step.
Class: Metabolism > Metabolism of cofactors and vitamins

Tetrahydrofolate biosynthesis, GTP => THF (module M00126, complete in this genome)
Step 1: GTP => Formamidopyrimidine nucleoside triphosphate. GTP + H2O <=> Formamidopyrimidine nucleoside triphosphate (R00428, EC 3.5.4.16). Catalysed by GTP cyclohydrolase IA: CCNA_00491.
Step 2: Formamidopyrimidine nucleoside triphosphate => 2,5-Diaminopyrimidine nucleoside triphosphate. Formamidopyrimidine nucleoside triphosphate + H2O <=> 2,5-Diaminopyrimidine nucleoside triphosphate + Formate (R05046, EC 3.5.4.16). Catalysed by GTP cyclohydrolase IA: CCNA_00491.
Step 3: 2,5-Diaminopyrimidine nucleoside triphosphate <=> 2,5-Diamino-6-(5'-triphosphoryl-3',4'-trihydroxy-2'-oxopentyl)-amino-4-oxopyrimidine (R05048, EC 3.5.4.16). Catalysed by GTP cyclohydrolase IA: CCNA_00491.
Step 4: 2,5-Diamino-6-(5'-triphosphoryl-3',4'-trihydroxy-2'-oxopentyl)-amino-4-oxopyrimidine => 7,8-Dihydroneopterin 3'-triphosphate. 7,8-Dihydroneopterin 3'-triphosphate + H2O <=> 2,5-Diamino-6-(5'-triphosphoryl-3',4'-trihydroxy-2'-oxopentyl)-amino-4-oxopyrimidine (R04639, EC 3.5.4.16). Catalysed by GTP cyclohydrolase IA: CCNA_00491.
Step 5: 7,8-Dihydroneopterin 3'-triphosphate => Dihydroneopterin phosphate. Reaction R04638. No gene is listed for this step.
Step 6: Dihydroneopterin phosphate => 7,8-Dihydroneopterin. Reaction R04621. No gene is listed for this step.
- Alternative to steps 5-6: 7,8-Dihydroneopterin 3'-triphosphate => 7,8-Dihydroneopterin. 7,8-Dihydroneopterin 3'-triphosphate + 3 H2O <=> 7,8-Dihydroneopterin + 3 Orthophosphate (R04620, EC 3.1.3.1). Catalysed by alkaline phosphatase D: CCNA_00487, CCNA_01636.
Step 7: 7,8-Dihydroneopterin => 6-(Hydroxymethyl)-7,8-dihydropterin. 7,8-Dihydroneopterin <=> Glycolaldehyde + 6-(Hydroxymethyl)-7,8-dihydropterin (R03504, EC 4.1.2.25). Catalysed by 7,8-dihydroneopterin aldolase/epimerase/oxygenase: CCNA_00421.
Step 8: 6-(Hydroxymethyl)-7,8-dihydropterin => 6-Hydroxymethyl-7,8-dihydropterin diphosphate. ATP + 6-(Hydroxymethyl)-7,8-dihydropterin <=> AMP + 6-Hydroxymethyl-7,8-dihydropterin diphosphate (R03503, EC 2.7.6.3). Catalysed by 2-amino-4-hydroxy-6-hydroxymethyldihydropteridine diphosphokinase: CCNA_01620.
Step 9: From the product of step 7: 6-(Hydroxymethyl)-7,8-dihydropterin => Dihydropteroate. 6-(Hydroxymethyl)-7,8-dihydropterin + 4-Aminobenzoate <=> Dihydropteroate + H2O (R03066, EC 2.5.1.15). Catalysed by dihydropteroate synthase: CCNA_03332.
Step 10: From the product of step 8: 6-Hydroxymethyl-7,8-dihydropterin diphosphate => Dihydropteroate. 6-Hydroxymethyl-7,8-dihydropterin diphosphate + 4-Aminobenzoate <=> Diphosphate + Dihydropteroate (R03067, EC 2.5.1.15). Catalysed by dihydropteroate synthase: CCNA_03332.
Step 11: Dihydropteroate => Dihydrofolate. ATP + Dihydropteroate + L-Glutamate <=> ADP + Orthophosphate + Dihydrofolate (R02237, EC 6.3.2.12, 6.3.2.17). Catalysed by dihydrofolate synthase / folylpolyglutamate synthase: CCNA_03655.
Step 12: Dihydrofolate <=> Tetrahydrofolate. Tetrahydrofolate + NAD+ <=> Dihydrofolate + NADH + H+ (R00936, EC 1.5.1.3). Catalysed by dihydrofolate reductase: CCNA_02210. Alternatively: Tetrahydrofolate + NADP+ <=> Dihydrofolate + NADPH + H+ (R00939, EC 1.5.1.3). Catalysed by dihydrofolate reductase: CCNA_02210.

PreQ1 biosynthesis, GTP => 7-Aminomethyl-7-deazaguanine (module M00988, complete in this genome)
Step 1: GTP => Formamidopyrimidine nucleoside triphosphate. Reaction R00428 (CCNA_00491), as in step 1 of module M00126.
Step 2: Formamidopyrimidine nucleoside triphosphate => 2,5-Diaminopyrimidine nucleoside triphosphate. Reaction R05046 (CCNA_00491), as in step 2 of module M00126.
Step 3: 2,5-Diaminopyrimidine nucleoside triphosphate => 2,5-Diamino-6-(5'-triphosphoryl-3',4'-trihydroxy-2'-oxopentyl)-amino-4-oxopyrimidine. Reaction R05048 (CCNA_00491), as in step 3 of module M00126.
Step 4: 2,5-Diamino-6-(5'-triphosphoryl-3',4'-trihydroxy-2'-oxopentyl)-amino-4-oxopyrimidine => 7,8-Dihydroneopterin 3'-triphosphate. Reaction R04639 (CCNA_00491), as in step 4 of module M00126.
Step 5: 7,8-Dihydroneopterin 3'-triphosphate => 6-Carboxy-5,6,7,8-tetrahydropterin. 7,8-Dihydroneopterin 3'-triphosphate + H2O <=> 6-Carboxy-5,6,7,8-tetrahydropterin + Acetaldehyde + Triphosphate (R09959, EC 4.1.2.50). Catalysed by 6-pyruvoyltetrahydropterin/6-carboxytetrahydropterin synthase: CCNA_03260.
Step 6: 6-Carboxy-5,6,7,8-tetrahydropterin => 7-Carboxy-7-carbaguanine. 6-Carboxy-5,6,7,8-tetrahydropterin <=> 7-Carboxy-7-carbaguanine + Ammonia (R10002, EC 4.3.99.3). Catalysed by 7-carboxy-7-deazaguanine synthase: CCNA_03261.
Step 7: 7-Carboxy-7-carbaguanine => 7-Cyano-7-carbaguanine. 2 ATP + Ammonia + 7-Carboxy-7-carbaguanine <=> 2 AMP + 2 Diphosphate + 7-Cyano-7-carbaguanine (R09978, EC 6.3.4.20). Catalysed by 7-cyano-7-deazaguanine synthase: CCNA_03262.
Step 8: 7-Cyano-7-carbaguanine => 7-Aminomethyl-7-carbaguanine. 7-Aminomethyl-7-carbaguanine + 2 NADP+ <=> 7-Cyano-7-carbaguanine + 2 NADPH + 2 H+ (R07605, EC 1.7.1.13). Catalysed by 7-cyano-7-deazaguanine reductase: CCNA_02737.

Further reactions
- GTP => 2,5-Diamino-6-(5-phospho-D-ribosylamino)pyrimidin-4(3H)-one. GTP + 4 H2O <=> Formate + 2,5-Diamino-6-(5-phospho-D-ribosylamino)pyrimidin-4(3H)-one + 2 Orthophosphate (R00425, EC 3.5.4.25). Catalysed by 3,4-dihydroxy 2-butanone 4-phosphate synthase / GTP cyclohydrolase II: CCNA_00931.
- 7,8-Dihydroneopterin 3'-triphosphate => 6-Pyruvoyltetrahydropterin. 7,8-Dihydroneopterin 3'-triphosphate <=> 6-Pyruvoyltetrahydropterin + Triphosphate (R04286, EC 4.2.3.12). Catalysed by 6-pyruvoyltetrahydropterin/6-carboxytetrahydropterin synthase: CCNA_03260.
- GTP => (8S)-3',8-Cyclo-7,8-dihydroguanosine 5'-triphosphate. GTP + S-Adenosyl-L-methionine + Reduced acceptor <=> (8S)-3',8-Cyclo-7,8-dihydroguanosine 5'-triphosphate + 5'-Deoxyadenosine + L-Methionine + Acceptor (R09394, EC 4.1.99.22). Catalysed by GTP 3',8-cyclase: moaA (CCNA_00018).
- (8S)-3',8-Cyclo-7,8-dihydroguanosine 5'-triphosphate => Precursor Z. (8S)-3',8-Cyclo-7,8-dihydroguanosine 5'-triphosphate + H2O <=> Precursor Z + Diphosphate (R11372, EC 4.6.1.17). Catalysed by cyclic pyranopterin monophosphate synthase: moaC (CCNA_00014).
- 7,8-Dihydroneopterin => 7,8-Dihydroxanthopterin. 7,8-Dihydroneopterin + Oxygen <=> 7,8-Dihydroxanthopterin + Formate + Glycolaldehyde (R11037, EC 1.13.11.81). Catalysed by 7,8-dihydroneopterin aldolase/epimerase/oxygenase: CCNA_00421.
- 7,8-Dihydroneopterin <=> 7,8-Dihydromonapterin (R11073, EC 5.1.99.8). Catalysed by 7,8-dihydroneopterin aldolase/epimerase/oxygenase: CCNA_00421.
- Dihydrofolate <=> Folate. Dihydrofolate + NAD+ <=> Folate + NADH + H+ (R02235, EC 1.5.1.3). Catalysed by dihydrofolate reductase: CCNA_02210.
- Folate => Tetrahydrofolate. Tetrahydrofolate + 2 NAD+ <=> Folate + 2 NADH + 2 H+ (R00937, EC 1.5.1.3). Catalysed by dihydrofolate reductase: CCNA_02210.
- Tetrahydrofolate <=> THF-L-glutamate. ATP + Tetrahydrofolate + L-Glutamate <=> ADP + Orthophosphate + THF-L-glutamate (R00942, EC 6.3.2.17). Catalysed by dihydrofolate synthase / folylpolyglutamate synthase: CCNA_03655.
- Folate => Tetrahydrofolate. Tetrahydrofolate + 2 NADP+ <=> Folate + 2 NADPH + 2 H+ (R00940, EC 1.5.1.3). Catalysed by dihydrofolate reductase: CCNA_02210.
- Dihydrofolate <=> Folate. Dihydrofolate + NADP+ <=> Folate + NADPH + H+ (R02236, EC 1.5.1.3). Catalysed by dihydrofolate reductase: CCNA_02210.
- Tetrahydrobiopterin => 4a-Hydroxytetrahydrobiopterin. L-Phenylalanine + Tetrahydrobiopterin + Oxygen <=> L-Tyrosine + 4a-Hydroxytetrahydrobiopterin (R07211, EC 1.14.16.1). Catalysed by phenylalanine-4-hydroxylase: CCNA_01684.
- 4a-Hydroxytetrahydrobiopterin => Dihydrobiopterin. 4a-Hydroxytetrahydrobiopterin <=> Dihydrobiopterin + H2O (R04734, EC 4.2.1.96). Catalysed by 4a-hydroxytetrahydrobiopterin dehydratase: CCNA_00245.
- 7,8-Dihydrobiopterin => Tetrahydrobiopterin. Tetrahydrobiopterin + NADP+ <=> 7,8-Dihydrobiopterin + NADPH + H+ (R11765, EC 1.5.1.3). Catalysed by dihydrofolate reductase: CCNA_02210.
- Chorismate => 4-Amino-4-deoxychorismate. Chorismate + L-Glutamine <=> 4-Amino-4-deoxychorismate + L-Glutamate (R01716, EC 2.6.1.85). Catalysed by para-aminobenzoate synthetase component I: CCNA_03048.
- THF-polyglutamate <=> THF-polyglutamate. ATP + THF-polyglutamate(n) + L-Glutamate <=> ADP + Orthophosphate + THF-polyglutamate(n+1) (R04241, EC 6.3.2.17). Catalysed by dihydrofolate synthase / folylpolyglutamate synthase: CCNA_03655.

Other genes on the map
- [EC:3.1.3.1]

Modules complete in this genome
- Tetrahydrofolate biosynthesis, GTP => THF (M00126)
- Molybdenum cofactor biosynthesis, GTP => molybdenum cofactor (M00880)
- PreQ1 biosynthesis, GTP => 7-Aminomethyl-7-deazaguanine (M00988)
